Riboflavin biosynthesis in Asticcacaulis benevestitus DSM 16100 = ATCC BAA-896

Class: Cofactor biosynthesis. Proteins placed by automatic annotation (unreviewed entries).

Sub-pathway: 2-hydroxy-3-oxobutyl phosphate from D-ribulose 5-phosphate
Step 1 of 1: 3,4-dihydroxy-2-butanone-4-phosphate synthase (EC 4.1.99.12). Genes: ribB (ABENE_06555, V4PXV9)
  D-ribulose 5-phosphate = (2S)-2-hydroxy-3-oxobutyl phosphate + formate + H(+) [RHEA:18457]

Sub-pathway: riboflavin from 2-hydroxy-3-oxobutyl phosphate and 5-amino-6-(D-ribitylamino)uracil
Step 1 of 2: 6,7-dimethyl-8-ribityllumazine synthase (EC 2.5.1.78). Genes: ribH (ABENE_06560, V4PH07)
  (2S)-2-hydroxy-3-oxobutyl phosphate + 5-amino-6-(D-ribitylamino)uracil = 6,7-dimethyl-8-(1-D-ribityl)lumazine + phosphate + 2 H2O + H(+) [RHEA:26152]

Not placed at a step:
Other members. Genes: ABENE_06545 (V4Q0K0)
